Cytoskeleton organisation > microtubular network > Kinesin microtubule-based motor protein activities > motor protein (Kinesin-14)
Ceratophyllum demersum, MapMan bin assignment (PLAZA 5.0)

Identifier: 20.1.3.12
Parent bin: Cytoskeleton organisation > microtubular network > Kinesin microtubule-based motor protein activities

Genes assigned to this bin (15):
- CDE11G0450
- CDE05G0461
- CDE02G1095
- CDE02G2444
- CDE10G1258
- CDE10G0717
- CDE02G4125
- CDE06G0132
- CDE06G1210
- CDE05G2015
- CDE11G0155
- CDE10G0963
- CDE05G2866
- CDE11G0486
- CDE05G0003
